One subsystem of EMBL GEMs Chthoniobacter flavus Ellin428, a genome-scale metabolic model of Chthoniobacter flavus Ellin428: 17 reactions and 10 genes.
The model file names no subsystems; reactions are grouped by the subsystem or pathway that their identifiers have in BiGG, VMH, KEGG or MetaCyc, so a group may be only a fragment of its pathway.

1. Acetolactate synthase, EC 2.2.1.6
   H+ + 2 Pyruvate → (S)-2-Acetolactate + CO2  (cytosol)

2. Ketol-acid reductoisomerase (2,3-dihydroxy-3-methylbutanoate), EC 1.1.1.86
   (R)-2,3-Dihydroxy-3-methylbutanoate + NADP+ ⇌ (S)-2-Acetolactate + H+ + NADPH  (cytosol)

3. Dihydroxy-acid dehydratase (2,3-dihydroxy-3-methylbutanoate), EC 4.2.1.9
   (R)-2,3-Dihydroxy-3-methylbutanoate → 3-Methyl-2-oxobutanoate + H2O  (cytosol)
   Genes: WP_006978784.1 or WP_006980451.1 or WP_006982235.1 or WP_006984006.1

4. 2-isopropylmalate synthase, EC 2.3.3.13
   3-Methyl-2-oxobutanoate + Acetyl-CoA + H2O → 3-Carboxy-3-hydroxy-4-methylpentanoate + CoA + H+  (cytosol)
   Genes: WP_006980524.1 or WP_006983568.1

5. 2-isopropylmalate hydratase, EC 4.2.1.33
   2-Isopropylmaleate + H2O ⇌ 3-Carboxy-3-hydroxy-4-methylpentanoate  (cytosol)

6. Valine dehydrogenase, EC 1.4.1.23, 1.4.1.9
   H2O + NAD+ + L-Valine ⇌ 3-Methyl-2-oxobutanoate + H+ + NADH + Ammonium  (cytosol)
   Genes: WP_006978488.1

7. Valine transaminase, EC 2.6.1.6
   2-Oxoglutarate + L-Valine ⇌ 3-Methyl-2-oxobutanoate + L-Glutamate  (cytosol)
   Genes: WP_006980767.1

8. Isoleucine transaminase, EC 2.6.1.42
   2-Oxoglutarate + L-Isoleucine ⇌ (S)-3-Methyl-2-oxopentanoate + L-Glutamate  (cytosol)
   Genes: WP_006980767.1

9. Leucine transaminase, EC 2.6.1.67
   2-Oxoglutarate + L-Leucine ⇌ 4-Methyl-2-oxopentanoate + L-Glutamate  (cytosol)
   Genes: WP_006980767.1

10. L leucine dehydrogenase, EC 1.4.1.9
   H2O + L-Leucine + NAD+ ⇌ 4-Methyl-2-oxopentanoate + H+ + NADH + Ammonium  (cytosol)
   Genes: WP_006978488.1

11. 3-isopropylmalate dehydrogenase, EC 1.1.1.85
   3-Carboxy-2-hydroxy-4-methylpentanoate + NAD+ → 3-Carboxy-4-methyl-2-oxopentanoate + H+ + NADH  (cytosol)
   Genes: WP_006981307.1

12. 2-Oxo-4-methyl-3-carboxypentanoate decarboxylation, EC 1.1.1.85
   3-Carboxy-4-methyl-2-oxopentanoate + H+ → 4-Methyl-2-oxopentanoate + CO2  (cytosol)
   Genes: WP_006981307.1 (can also be spontaneous)

13. 3-isopropylmalate dehydratase, EC 4.2.1.33
   3-Carboxy-2-hydroxy-4-methylpentanoate ⇌ 2-Isopropylmaleate + H2O  (cytosol)

14. L-threonine deaminase, EC 4.3.1.19
   L-Threonine → 2-Oxobutanoate + Ammonium  (cytosol)
   Genes: WP_006983036.1

15. 2-aceto-2-hydroxybutanoate synthase, EC 2.2.1.6
   2-Oxobutanoate + H+ + Pyruvate → (S)-2-Aceto-2-hydroxybutanoate + CO2  (cytosol)

16. Ketol-acid reductoisomerase (2-Acetolactate), EC 1.1.1.86
   (S)-2-Aceto-2-hydroxybutanoate + H+ + NADPH ⇌ (R)-2,3-Dihydroxy-3-methylpentanoate + NADP+  (cytosol)

17. Dihydroxy-acid dehydratase (2,3-dihydroxy-3-methylpentanoate), EC 4.2.1.9
   (R)-2,3-Dihydroxy-3-methylpentanoate → (S)-3-Methyl-2-oxopentanoate + H2O  (cytosol)
   Genes: WP_006978784.1 or WP_006980451.1 or WP_006982235.1 or WP_006984006.1

Subsystem: Valine, leucine, and isoleucine metabolism